serotonin and melatonin biosynthesis

Organism: Arabidopsis thaliana Ler
Source: LerCyc enzyme list, placed on PMN pathways by enzyme name (computationally predicted pathway/genome database)

Steps:
1. (6R)-L-erythro-5,6,7,8-tetrahydrobiopterin + L-tryptophan + dioxygen => 5-hydroxy-L-tryptophan + 4a-hydroxy-L-erythro-5,6,7,8-tetrahydrobiopterin (EC 1.14.16.4; TRYPTOPHAN-5-MONOOXYGENASE-RXN)
   no enzyme is linked to this step in the database
2. 5-hydroxy-L-tryptophan + H+ => serotonin + CO2 (EC 4.1.1.28; RXN3DJ-170)
   no enzyme is linked to this step in the database
3. acetyl-CoA + serotonin => H+ + coenzyme A + N-acetyl-serotonin (EC 2.3.1.87; RXN3DJ-35528)
   no enzyme is linked to this step in the database
4. S-adenosyl-L-methionine + N-acetyl-serotonin => H+ + S-adenosyl-L-homocysteine + melatonin (EC 2.1.1.4; ACETYLSEROTONIN-O-METHYLTRANSFERASE-RXN)
   enzyme: hydroxyindole O-methyltransferase, encoded by GENE-AXX17_AT4G40140, GENE-AXX17_AT4G40180, GENE-AXX17_AT5G53210

Genes (3): GENE-AXX17_AT4G40140, GENE-AXX17_AT4G40180, GENE-AXX17_AT5G53210

Identifier: PWY-6030
Pathway class: Hormone, Neurotransmitter, and Signaling Molecule Biosynthesis
Evidence in the reference record: computational

Summary (from the reference record of this pathway):
Background Serotonin and melatonin are both derived from the amino acid L-tryptophan. Serotonin is a monoamine neurotransmitter found in the CNS and gut. In the CNS, it is causally involved in the regulation of mood, sleep, appetite, memory and learning [PMID 16615082]. Modulation of serotonin at synapses is the modus operandi of several classes of antidepressants. Serotonin in the periphery is expressed in the enterochromaffin cells of the gastrointestinal tract and regulates gut motility. Released from the enterochromaffin cells, it is taken up by platelets and plays a role in primary homeostasis and cell mediated immune responses [PMID 19630576]. Circulating serotonin derived from peripheral tissues is primarily metabolized in the liver to 5-hydroxyindole acetate, which is excreted in the urine, see serotonin degradation. Melatonin is a hormone regulating a number of different physiological functions including sleep induction, circadian rhythm, oxidative stress and immune response [PMID 9674691]. It is synthesized nocturnally in the pineal gland [PMID 20478436]. About this Pathway The biosynthesis of serotonin and melatonin utilize some common reactions starting from L-tryptophan. Tryptophan hydroxylase catalyzes the rate-limiting step of serotonin biosynthesis, the oxidation of L-tryptophan to 5-hydroxy-L-tryptophan [PMID 12379098]. The reaction, which occurs in the presence of molecular oxygen, requires tetrahydrobiopterin as a cofactor. Aromatic L-amino-acid decarboxylase is a pyridoxal 5-phosphate (PLP)-dependent enzyme that catalyzes the decarboxylation of 5-hydroxy-L-tryptophan to the indoleamine serotonin [PMID 1540578]. Serotonin N-acetyltransferase catalyzes the N-acetylation of serotonin to N-acetylserotonin, the rate-limiting step in melatonin synthesis. It is this enzyme which controls the circadian rhythm of melatonin production by the pineal gland. In all vertebrates, enzyme activity is highest at night time and activity decreases very rapidly upon exposure to light [PMID 9238858]. Rhythms in the mammalian pineal gland are set by afferent information derived from the endogenous clock in the hypothalamic suprachiasmatic nucleus (SCN). Acetylserotonin O-methyltransferase is the last enzyme of the melatonin biosynthesis pathway, catalyzing the transfer of a methyl group from S-adenosyl-L-methionine onto N-acetyl-serotonin, to produce melatonin. Melatonin levels are under strong genetic influence and have heterogeneous expression among individuals [PMID 21517957]. Abnormal melatonin synthesis has been reported as a risk factor for a variety of medical conditions, such as diabetes and psychiatric disorders [PMID 18516223].
